Nitrate reduction (assimilation) in Aspergillus welwitschiae

Class: Nitrogen metabolism. Proteins placed by automatic annotation (unreviewed entries).

Member: nitrite reductase [NAD(P)H] (EC 1.7.1.4); nitrite reductase (NADH) (EC 1.7.1.15). Genes: BDQ94DRAFT_134310 (A0A3F3QHN8)
  NH4(+) + 3 NAD(+) + 2 H2O = nitrite + 3 NADH + 5 H(+) [RHEA:24628]
  NH4(+) + 3 NADP(+) + 2 H2O = nitrite + 3 NADPH + 5 H(+) [RHEA:24632]
